Transferases: transferring selenium-containing groups (EC 2.9) in the metabolic network bigg_iJN1463 of Pseudomonas putida (strain ATCC 47054 / DSM 6125 / CFBP 8728 / NCIMB 11950 / KT2440)

- Selenocysteine synthase (SELCYSS): selenophosphate + Ser-tRNA(Sec) polyanion => L-Selenocysteinyl-tRNA(Sec) + phosphate [cytoplasm]. Genes: PP_0493. EC 2.9.1.1
